EMBL GEMs Amycolatopsis japonica MG417 CF17: Putative Transporters
Organism: Amycolatopsis japonica MG417 CF17
3 reactions and 2 genes.
The model file names no subsystems; reactions are grouped by the subsystem or pathway that their identifiers have in BiGG, VMH, KEGG or MetaCyc, so a group may be only a fragment of its pathway.

1. D-glucarate transport via proton symport, reversible (GLCRt2r)
   D-Glucarate [extracellular space] + H+ [extracellular space] <=> D-Glucarate [cytosol] + H+ [cytosol]
   Genes: AJAP_RS27385 [WP_038516581_1]

2. 3-hydroxycinnamic acid transport via proton symport, reversible (HCINNMt2r)
   3-hydroxycinnamic acid [extracellular space] + H+ [extracellular space] <=> 3-hydroxycinnamic acid [cytosol] + H+ [cytosol]
   Genes: AJAP_RS09485 [WP_038509782_1]

3. 3-(3-hydroxyphenyl)propionate transport via proton symport, reversible (HPPPNt2r)
   3-(3-hydroxy-phenyl)propionate [extracellular space] + H+ [extracellular space] <=> 3-(3-hydroxy-phenyl)propionate [cytosol] + H+ [cytosol]
   Genes: AJAP_RS09485 [WP_038509782_1]